Msl3
Organism: Rattus norvegicus (translated from human by orthology)
Evidence: text mining, prediction, high-throughput screens or automatic expansion of pathway diagrams; not curated as such by hand
Identifier: A0A8I6A9H7

Text-mined or predicted regulation:
- Cdk2 acts on Msl3 [NetworKIN; PMID 17570479]
- Transcription factors without a cited paper, each regulates transcription of Msl3: A0A8I5ZMQ8 [HOCOMOCO, JASPAR, PAZAR, DoRothEA confidence C]; A6KC47, Fos, Foxa1, Tfap2c [PAZAR, DoRothEA confidence D]; Ebf1 [ENCODE-proximal]; Egr1 [HOCOMOCO, PAZAR, DoRothEA confidence C]; Ets1, Runx1 [ARACNe-GTEx, PAZAR, DoRothEA confidence D]; Six5 [ReMap, DoRothEA confidence D]